Tetrahydrofolate interconversion in Brevundimonas mediterranea

Class: One-carbon metabolism. Proteins placed by automatic annotation (unreviewed entries).

Member: glycine hydroxymethyltransferase (EC 2.1.2.1); D-alanine 2-hydroxymethyltransferase (EC 2.1.2.7). Genes: glyA2 (BREV_BREV_00546, A0A7Z8Y680)
  (6R)-5,10-methylene-5,6,7,8-tetrahydrofolate + glycine + H2O = (6S)-5,6,7,8-tetrahydrofolate + L-serine [RHEA:15481]
  (6R)-5,10-methylene-5,6,7,8-tetrahydrofolate + D-alanine + H2O = 2-methylserine + (6S)-5,6,7,8-tetrahydrofolate [RHEA:10064]
Member: methylenetetrahydrofolate reductase (NADH) (EC 1.5.1.54); methylenetetrahydrofolate reductase [NAD(P)H] (EC 1.5.1.20). Genes: metF (BREV_BREV_02722, A0A7Z8Y5R3)
  (6S)-5-methyl-5,6,7,8-tetrahydrofolate + NAD(+) = (6R)-5,10-methylene-5,6,7,8-tetrahydrofolate + NADH + H(+) [RHEA:19821]
Member: methylenetetrahydrofolate dehydrogenase (NADP(+)) (EC 1.5.1.5); methenyltetrahydrofolate cyclohydrolase (EC 3.5.4.9). Genes: folD (BREV_BREV_02508, A0A6G7ELQ0)
  (6R)-5,10-methylene-5,6,7,8-tetrahydrofolate + NADP(+) = (6R)-5,10-methenyltetrahydrofolate + NADPH [RHEA:22812]
  (6R)-5,10-methenyltetrahydrofolate + H2O = (6R)-10-formyltetrahydrofolate + H(+) [RHEA:23700]
